# Folate transport and metabolism - Streptococcus pasteurianus
KEGG pathway stb04981
Organism: Streptococcus pasteurianus (Prokaryotes > Bacteria > Bacilli > Streptococcus)
Derived from the reference map by orthology, which does not show that the pathway is active here.
Class: Organismal Systems > Digestive system

Genes:
- SGPB_1888: 5-formyltetrahydrofolate cyclo-ligase [K01934; EC 6.3.3.2]
- folA (SGPB_1167): dihydrofolate reductase [K00287; EC 1.5.1.3]
- glyA (SGPB_0900): glycine hydroxymethyltransferase [K00600; EC 2.1.2.1]
- thyA (SGPB_1168): thymidylate synthase [K00560; EC 2.1.1.45]
